Biosynthesis of aspirin-triggered D-series resolvins

Organism: Sus scrofa
Source: Reactome R-SSC-9020265; GO: long-chain fatty acid biosynthetic process (GO:0042759)

Inferred computationally, by protein orthology, from the curated human pathway; names of forms and residue numbers follow that pathway's proteins.

PMID: 20708099, 25359497

Parent pathway: Biosynthesis of DHA-derived SPMs

Steps in order:

(1) GPX4-2 reduces 17(R)-Hp-DHA to 17(R)-HDHA
Reaction: 17(R)-Hp-DHA + 2 GSH => 17(R)-HDHA + GSSG + H2O
Location: cytosol
Catalyst: GPX4-2, phospholipid-hydroperoxide glutathione peroxidase activity (EC 1.11.1.12)
Where:
  17(R)-Hp-DHA = (4Z,7Z,10Z,13Z,15E,17R,19Z)-17-hydroperoxydocosahexaenoic acid
  GSH = glutathionate(1-)
  17(R)-HDHA = 17(R)-HDoHE(1-)
  GSSG = glutathione disulfide(2-)
PMID: 24170573, 23201771, 20436486, 8605014
Follows, from another pathway: Ac-PTGS2 dimer oxidises DHA to 17(R)-Hp-DHA (in Biosynthesis of DHA-derived SPMs)
Followed by: step 2, step 5

(2) ALOX5 oxidises 17(R)-HDHA to 7(S)-Hp-17(R)-HDHA
Reaction: 17(R)-HDHA + O2 => 7(S)-Hp-17(R)-HDHA
Location: cytosol
Catalyst: ALOX5(1-674), oxidoreductase activity, acting on single donors with incorporation of molecular oxygen (EC 1.13)
Where:
  7(S)-Hp-17(R)-HDHA = 7(S)-hydroperoxy-17(R)-hydroxydocosahexaenoic acid
PMID: 12391014
Followed by: step 3

(3) ALOX5 dehydrogenates 7(S)-Hp-17R-HDHA to 7S(8)-epoxy-17R-HDHA
Reaction: 7(S)-Hp-17(R)-HDHA + NADP+ => NADPH + 7S(8)-epoxy-17(R)-HDHA
Location: cytosol
Catalyst: ALOX5(1-674), oxidoreductase activity, acting on single donors with incorporation of molecular oxygen (EC 1.13)
Where:
  7S(8)-epoxy-17(R)-HDHA = 7S,8S-epoxy-17R-hydroxydocosahexaenoic acid
PMID: 12391014, 6322165
Followed by: step 4

(4) LTA4H:Zn2+ hydrolyses 7S(8)-epoxy-17(R)-HDHA to AT-RvD1 or AT-RvD2
Reaction: H2O + 7S(8)-epoxy-17(R)-HDHA => AT-RvD1, AT-RvD2
Location: cytosol
Catalyst: LTA4H:Zn2+, epoxide hydrolase activity (EC 3.3.2.10)
Where:
  AT-RvD1, AT-RvD2 = any of AT-RvD1, AT-RvD2
  AT-RvD1 = aspirin-triggered resolvin D1
  AT-RvD2 = aspirin-triggered resolvin D2
  LTA4H:Zn2+ = complex of LTA4H, Zn2+
PMID: 2995393, 17244615, 12391014, 18437155, 19865173

(5) ALOX5 oxidises 17(R)-HDHA to 4(S)-Hp-17(R)-HDHA
Reaction: 17(R)-HDHA + O2 => 4(S)-Hp-17(R)-HDHA
Location: cytosol
Catalyst: ALOX5(1-674), oxidoreductase activity, acting on single donors with incorporation of molecular oxygen (EC 1.13)
Where:
  4(S)-Hp-17(R)-HDHA = 4(S)-hydroperoxy-17(R)-hydroxydocosahexaenoic acid
PMID: 12391014
Followed by: step 6

(6) ALOX5 dehydrogenates 4(S)-Hp-17(R)-HDHA to 4S(5)-epoxy-17(R)-HDHA
Reaction: NADP+ + 4(S)-Hp-17(R)-HDHA => 4S(5)-epoxy-17(R)-HDHA + NADPH
Location: cytosol
Catalyst: ALOX5(1-674), oxidoreductase activity, acting on single donors with incorporation of molecular oxygen (EC 1.13)
Where:
  4S(5)-epoxy-17(R)-HDHA = 4S(5)-epoxy-17R-hydroxydocosahexaenoic acid
PMID: 12391014, 6322165
Followed by: step 7

(7) LTA4H:Zn2+ hydrolyses 4S(5)-epoxy-17(R)-HDHA to AT-RvD3 or AT-RvD4
Reaction: H2O + 4S(5)-epoxy-17(R)-HDHA => AT-RvD3, AT-RvD4
Location: cytosol
Catalyst: LTA4H:Zn2+, epoxide hydrolase activity (EC 3.3.2.10)
Where:
  AT-RvD3, AT-RvD4 = any of AT-RvD3, AT-RvD4
  AT-RvD3 = aspirin-triggered resolvin D3
  AT-RvD4 = aspirin-triggered resolvin D4
PMID: 23438748, 2995393, 12391014, 28980694, 18437155, 26743932

Participating genes (3): ALOX5, GPX4, LTA4H